Organism: Ktedonospora formicarum. Proteins placed by automatic annotation (unreviewed entries).

Member: glycerol-3-phosphate dehydrogenase [NAD(P)(+)] (EC 1.1.1.94); glycerol-3-phosphate dehydrogenase (NAD(+)) (EC 1.1.1.8). Genes: gpsA (KSX_25640, A0A8J3HYP0)
  sn-glycerol 3-phosphate + NAD(+) = dihydroxyacetone phosphate + NADH + H(+) [RHEA:11092]
  sn-glycerol 3-phosphate + NADP(+) = dihydroxyacetone phosphate + NADPH + H(+) [RHEA:11096]

Pathway: glycerophospholipid metabolism (membrane lipid metabolism) in Ktedonospora formicarum.
